# Dcc
Organism: Rattus norvegicus (translated from human by orthology)
Evidence: text mining, prediction, high-throughput screens or automatic expansion of pathway diagrams; not curated as such by hand
Identifier: Q63155
Protein name: Netrin receptor DCC

Text-mined or predicted regulation:
Phosphorylation at Tyr1418 by Src [REACH, Sparser; PMID 21849478, 26323693]